Lipoprotein biosynthesis (signal peptide cleavage) in Helcococcus ovis

Class: Protein modification. Proteins placed by automatic annotation (unreviewed entries).

Other members. Genes: lspA (EQF91_06875, A0A4R9C024)
